One subsystem of EMBL GEMs Kosmotoga arenicorallina S304, a genome-scale metabolic model of Kosmotoga arenicorallina S304: 5 reactions and 5 genes.
The model file names no subsystems; reactions are grouped by the subsystem or pathway that their identifiers have in BiGG, VMH, KEGG or MetaCyc, so a group may be only a fragment of its pathway.

reaction | equation | compartment | EC | gene rule | PMID
Histidase r | L-Histidine -> Ammonium + Urocanate | cytosol | 4.3.1.3 | WP_068345250.1 | -
Urocanase | H2O + Urocanate -> 4-Imidazolone-5-propanoate | cytosol | 4.2.1.49 | WP_068347913.1 | -
Imidazolonepropionase | H2O + 4-Imidazolone-5-propanoate -> H+ + N-Formimidoyl-L-glutamate | cytosol | 3.5.2.7 | WP_068346580.1 or WP_068346871.1 | -
N-Formyl-L-glutamate amidohydrolase | H2O + N-Formyl-L-glutamate -> Formate + L-Glutamate + 2 H+ | cytosol | 3.5.1.68 | - | -
Phosphoribosylpyrophosphate synthetase | ATP + Alpha-D-Ribose 5-phosphate <-> AMP + H+ + 5-Phospho-alpha-D-ribose 1-diphosphate | cytosol | 2.7.6.1 | WP_068348042.1 | -

Subsystem: Histidine metabolism